Organism: Durio zibethinus
Source: MapMan bin assignment (PLAZA 5.0)

Genes assigned to this bin (6):
Duzib138G1480, Duzib264G0527, Duzib147G0143, Duzib132G0499, Duzib187G1035, Duzib052G0966

MapMan bin: Protein homeostasis > ubiquitin-proteasome system > N-degron pathways > Pro/N-degron pathway > GID ubiquitination complex > component GID7
Identifier: 19.2.1.3.1.7
Parent bin: Protein homeostasis > ubiquitin-proteasome system > N-degron pathways > Pro/N-degron pathway > GID ubiquitination complex
